One subsystem of EMBL GEMs Leptospirillum ferrooxidans C2 3, a genome-scale metabolic model of Leptospirillum ferrooxidans C2 3: 6 reactions and 7 genes.
The model file names no subsystems; reactions are grouped by the subsystem or pathway that their identifiers have in BiGG, VMH, KEGG or MetaCyc, so a group may be only a fragment of its pathway.

1. Alanine racemase, EC 5.1.1.1
   L-Alanine <=> D-Alanine  (cytosol)
   Genes: WP_041774413.1

2. L-alanine transaminase, EC 2.6.1.2
   2-Oxoglutarate + L-Alanine <=> L-Glutamate + Pyruvate  (cytosol)
   Genes: WP_014449302.1

3. Aspartate transaminase, EC 2.6.1.1
   2-Oxoglutarate + L-Aspartate <=> L-Glutamate + Oxaloacetate  (cytosol)
   Genes: WP_014448518.1 or WP_014449573.1

4. E L-alanine-alpha-keto acid aminotransferase, EC 2.6.1.12
   L-Alanine + Oxaloacetate <=> L-Aspartate + Pyruvate  (cytosol)
   Genes: WP_014449374.1

5. L-aspartate oxidase, EC 1.4.3.2
   L-Aspartate + H2O + O2 => Hydrogen peroxide + Ammonium + Oxaloacetate  (cytosol)
   Genes: WP_014450475.1

6. L-asparaginase, EC 3.5.1.38
   L-Asparagine + H2O => L-Aspartate + Ammonium  (cytosol)
   Genes: WP_081495358.1

Subsystem: Alanine and Aspartate Metabolism